L-arginine biosynthesis in Blastococcus colisei

Class: Amino-acid biosynthesis. Proteins placed by automatic annotation (unreviewed entries).

Sub-pathway: N(2)-acetyl-L-ornithine from L-glutamate
Step 1 of 4: amino-acid N-acetyltransferase (EC 2.3.1.1); glutamate N-acetyltransferase (EC 2.3.1.35). Genes: argJ (FHU33_2608, A0A543PGK6)
  L-glutamate + acetyl-CoA = N-acetyl-L-glutamate + CoA + H(+) [RHEA:24292]
  N(2)-acetyl-L-ornithine + L-glutamate = N-acetyl-L-glutamate + L-ornithine [RHEA:15349]
Step 2 of 4: acetylglutamate kinase (EC 2.7.2.8). Genes: argB (FHU33_2607, A0A543PGH9)
  N-acetyl-L-glutamate + ATP = N-acetyl-L-glutamyl 5-phosphate + ADP [RHEA:14629]
Step 3 of 4: N-acetyl-gamma-glutamyl-phosphate reductase (EC 1.2.1.38). Genes: argC (FHU33_2609, A0A543PGH2)
  N-acetyl-L-glutamate 5-semialdehyde + phosphate + NADP(+) = N-acetyl-L-glutamyl 5-phosphate + NADPH + H(+) [RHEA:21588]
Step 4 of 4: acetylornithine transaminase (EC 2.6.1.11). Genes: argD (FHU33_2606, A0A543PGG3)
  N(2)-acetyl-L-ornithine + 2-oxoglutarate = N-acetyl-L-glutamate 5-semialdehyde + L-glutamate [RHEA:18049]

Sub-pathway: carbamoyl phosphate from bicarbonate
Step 1 of 1: carbamoyl-phosphate synthase (glutamine-hydrolyzing) (EC 6.3.5.5). Genes: carA (FHU33_2702, A0A543PGU0)
  hydrogencarbonate + L-glutamine + 2 ATP + H2O = carbamoyl phosphate + L-glutamate + 2 ADP + phosphate + 2 H(+) [RHEA:18633]
  L-glutamine + H2O = L-glutamate + NH4(+) [RHEA:15889]
Step 1 of 1: carbamoyl-phosphate synthase (glutamine-hydrolyzing) (EC 6.3.5.5); carbamoyl-phosphate synthase (ammonia) (EC 6.3.4.16). Genes: carB (FHU33_2701, A0A543PGQ6)
  hydrogencarbonate + L-glutamine + 2 ATP + H2O = carbamoyl phosphate + L-glutamate + 2 ADP + phosphate + 2 H(+) [RHEA:18633]
  hydrogencarbonate + NH4(+) + 2 ATP = carbamoyl phosphate + 2 ADP + phosphate + 2 H(+) [RHEA:18029]

Sub-pathway: L-arginine from L-ornithine and carbamoyl phosphate
Step 2 of 3: argininosuccinate synthase (EC 6.3.4.5). Genes: argG (FHU33_3862, A0A543PJW2)
  L-citrulline + L-aspartate + ATP = 2-(N(omega)-L-arginino)succinate + AMP + diphosphate + H(+) [RHEA:10932]
Step 3 of 3: argininosuccinate lyase (EC 4.3.2.1). Genes: argH (FHU33_2603, A0A543PGG4)
  2-(N(omega)-L-arginino)succinate = fumarate + L-arginine [RHEA:24020]

Not placed at a step:
Other members. Genes: argR (FHU33_2604, A0A543PGG9)
